Sucrose metabolism in Aerococcus urinaehominis

Class: Glycan biosynthesis. Proteins placed by automatic annotation (unreviewed entries).

Other members. Genes: AWM75_05790 (A0A0X8FLI8)
